AGORA2 Streptococcus sp I P16: Squalene and cholesterol synthesis
Organism: Streptococcus sp I P16
5 reactions and 5 genes.

- CoA + H+ + Hydroxymethylglutaryl-CoA <-> Acetoacetyl-CoA + Acetyl-CoA + H2O in the cytosol. Hydroxymethylglutaryl CoA synthase (EC 2.3.3.10), encoded by 1156433.4.peg.1573.
- ATP + (R)-mevalonate -> (R)-5-phosphonatomevalonate(3-) + ADP + H+ in the cytosol. Mevalonate Kinase (ATP) Cytosol, encoded by 1156433.4.peg.1578.
- (R)-5-phosphonatomevalonate(3-) + ATP -> (R)-5-Diphosphomevalonate + ADP in the cytosol. Phosphomevalonate Kinase, Cytosol, encoded by 1156433.4.peg.1576.
- (R)-5-Diphosphomevalonate + ATP -> ADP + CO2 + Isopentenyl diphosphate + phosphate in the cytosol. Diphosphomevalonate Decarboxylase, Cytosol, encoded by 1156433.4.peg.1577.
- Isopentenyl diphosphate <-> Dimethylallyl diphosphate in the cytosol. Isopentenyl-Diphosphate D-Isomerase (EC 5.3.3.2), encoded by 1156433.4.peg.1575.